Inositol phosphate metabolism - Marinobacter nauticus ATCC 49840
KEGG pathway mhc00562
Organism: Marinobacter nauticus ATCC 49840 (Prokaryotes > Bacteria > other Gammaproteobacteria > Marinobacter)
The steps and any description are KEGG's general ones. This genome's genes are matched to them by orthology.
Class: Metabolism > Carbohydrate metabolism

Reactions:
- 1D-myo-Inositol 3-phosphate => myo-Inositol. 1D-myo-Inositol 3-phosphate + H2O <=> myo-Inositol + Orthophosphate (R01187, EC 3.1.3.25). Catalysed by myo-inositol-1(or 4)-monophosphatase: MARHY2163, suhB (MARHY3399).
- Inositol 1-phosphate => myo-Inositol. Inositol 1-phosphate + H2O <=> myo-Inositol + Orthophosphate (R01185, EC 3.1.3.25). Catalysed by myo-inositol-1(or 4)-monophosphatase: MARHY2163, suhB.
- 3-Oxopropanoate => Acetyl-CoA. 3-Oxopropanoate + CoA + NAD+ <=> Acetyl-CoA + CO2 + NADH + H+ (R00705, EC 1.2.1.18, 1.2.1.27). Catalysed by malonate-semialdehyde dehydrogenase (acetylating) / methylmalonate-semialdehyde dehydrogenase: mmsA (MARHY1098).
- 3-Oxopropanoate => Acetyl-CoA. 3-Oxopropanoate + CoA + NADP+ <=> Acetyl-CoA + CO2 + NADPH + H+ (R00706, EC 1.2.1.18). Catalysed by malonate-semialdehyde dehydrogenase (acetylating) / methylmalonate-semialdehyde dehydrogenase: mmsA.
- Glycerone phosphate => D-Glyceraldehyde 3-phosphate. D-Glyceraldehyde 3-phosphate <=> Glycerone phosphate (R01015, EC 5.3.1.1). Catalysed by triosephosphate isomerase (TIM): tpiA (MARHY3195).
- myo-Inositol 4-phosphate => myo-Inositol. myo-Inositol 4-phosphate + H2O <=> myo-Inositol + Orthophosphate (R01186, EC 3.1.3.25). Catalysed by myo-inositol-1(or 4)-monophosphatase: MARHY2163, suhB.
